Isopentenyl diphosphate biosynthesis via DXP pathway in Pectinatus cerevisiiphilus

Class: Isoprenoid biosynthesis. Proteins placed by automatic annotation (unreviewed entries).

Sub-pathway: isopentenyl diphosphate from 1-deoxy-D-xylulose 5-phosphate
Step 1 of 6: 1-deoxy-D-xylulose-5-phosphate reductoisomerase (EC 1.1.1.267). Genes: dxr (EDC37_11654, A0A4R3K3S6)
  2-C-methyl-D-erythritol 4-phosphate + NADP(+) = 1-deoxy-D-xylulose 5-phosphate + NADPH + H(+) [RHEA:13717]
Step 2 of 6: 2-C-methyl-D-erythritol 4-phosphate cytidylyltransferase (EC 2.7.7.60). Genes: ispD (EDC37_11545, A0A4R3K4B9)
  2-C-methyl-D-erythritol 4-phosphate + CTP + H(+) = 4-CDP-2-C-methyl-D-erythritol + diphosphate [RHEA:13429]
Step 3 of 6: 4-(cytidine 5'-diphospho)-2-C-methyl-D-erythritol kinase (EC 2.7.1.148). Genes: ispE (EDC37_10925, A0A4V2URT1)
  4-CDP-2-C-methyl-D-erythritol + ATP = 4-CDP-2-C-methyl-D-erythritol 2-phosphate + ADP + H(+) [RHEA:18437]
Step 4 of 6: 2-C-methyl-D-erythritol 2,4-cyclodiphosphate synthase (EC 4.6.1.12). Genes: ispF (EDC37_11544, A0A4R3K498)
  4-CDP-2-C-methyl-D-erythritol 2-phosphate = 2-C-methyl-D-erythritol 2,4-cyclic diphosphate + CMP [RHEA:23864]
Step 5 of 6: (E)-4-hydroxy-3-methylbut-2-enyl-diphosphate synthase (flavodoxin) (EC 1.17.7.3). Genes: ispG (EDC37_11656, A0A4R3K416)
  (2E)-4-hydroxy-3-methylbut-2-enyl diphosphate + oxidized [flavodoxin] + H2O + 2 H(+) = 2-C-methyl-D-erythritol 2,4-cyclic diphosphate + reduced [flavodoxin] [RHEA:43604]
Step 6 of 6: 4-hydroxy-3-methylbut-2-enyl diphosphate reductase (EC 1.17.7.4). Genes: ispH (EDC37_103150, A0A4R3KD76)
  dimethylallyl diphosphate + 2 oxidized [2Fe-2S]-[ferredoxin] + H2O = (2E)-4-hydroxy-3-methylbut-2-enyl diphosphate + 2 reduced [2Fe-2S]-[ferredoxin] + 2 H(+) [RHEA:24825]
  isopentenyl diphosphate + 2 oxidized [2Fe-2S]-[ferredoxin] + H2O = (2E)-4-hydroxy-3-methylbut-2-enyl diphosphate + 2 reduced [2Fe-2S]-[ferredoxin] + 2 H(+) [RHEA:24488]
